Protein lipoylation via endogenous pathway in Neolentinus lepideus HHB14362 ss-1

Class: Protein modification. Proteins placed by automatic annotation (unreviewed entries).

Sub-pathway: protein N(6)-(lipoyl)lysine from octanoyl-[acyl-carrier-protein]
Step 2 of 2: lipoyl synthase (EC 2.8.1.8). Genes: NEOLEDRAFT_1126082 (A0A165W1E4)
  [[Fe-S] cluster scaffold protein carrying a second [4Fe-4S](2+) cluster] + N(6)-octanoyl-L-lysyl-[protein] + 2 oxidized [2Fe-2S]-[ferredoxin] + 2 S-adenosyl-L-methionine + 4 H(+) = [[Fe-S] cluster scaffold protein] + N(6)-[(R)-dihydrolipoyl]-L-lysyl-[protein] + 4 Fe(3+) + 2 hydrogen sulfide + 2 5'-deoxyadenosine + 2 L-methionine + 2 reduced [2Fe-2S]-[ferredoxin] [RHEA:16585]

Not placed at a step:
Other members. Genes: NEOLEDRAFT_1157115 (A0A165RGN9)
